# Butanoate metabolism - Glutamicibacter mishrai
KEGG pathway gmi00650
Organism: Glutamicibacter mishrai (Prokaryotes > Bacteria > Actinomycetota > Glutamicibacter)
Projected from a reference pathway through KEGG orthologs, so not all of it need apply to this organism.
Only part of this genome's gene assignments is listed here.
Class: Metabolism > Carbohydrate metabolism

GABA (gamma-Aminobutyrate) shunt (module M00027, partly present)
1. L-Glutamate => 4-Aminobutanoate. Reaction R00261.
2. 4-Aminobutanoate <=> Succinate semialdehyde. 4-Aminobutanoate + 2-Oxoglutarate <=> Succinate semialdehyde + L-Glutamate (R01648, EC 2.6.1.19). Catalysed by 4-aminobutyrate aminotransferase / (S)-3-amino-2-methylpropionate transaminase / 5-aminovalerate transaminase: gabT (NMP99_12440).
3. Succinate semialdehyde => Succinate. Succinate semialdehyde + NAD+ + H2O <=> Succinate + NADH + H+ (R00713, EC 1.2.1.16). Catalysed by succinate-semialdehyde dehydrogenase / glutarate-semialdehyde dehydrogenase: NMP99_04540, NMP99_13620. Alternatively: Succinate semialdehyde + NADP+ + H2O <=> Succinate + NADPH + H+ (R00714, EC 1.2.1.16, 1.2.1.79). Catalysed by succinate-semialdehyde dehydrogenase / glutarate-semialdehyde dehydrogenase: NMP99_04540, NMP99_13620.

Ketone body biosynthesis, acetyl-CoA => acetoacetate/3-hydroxybutyrate/acetone (module M00088, partly present)
1. Acetyl-CoA <=> Acetoacetyl-CoA. 2 Acetyl-CoA <=> CoA + Acetoacetyl-CoA (R00238, EC 2.3.1.9). Catalysed by acetyl-CoA C-acetyltransferase: NMP99_08345, NMP99_09680, NMP99_11250, NMP99_14695.
2. Acetoacetyl-CoA + Acetyl-CoA => (S)-3-Hydroxy-3-methylglutaryl-CoA. Reaction R01978.
3. (S)-3-Hydroxy-3-methylglutaryl-CoA => Acetoacetate + Acetyl-CoA. (S)-3-Hydroxy-3-methylglutaryl-CoA <=> Acetyl-CoA + Acetoacetate (R01360, EC 4.1.3.4). Catalysed by hydroxymethylglutaryl-CoA lyase: NMP99_07815.
4. Acetoacetate <=> (R)-3-Hydroxybutanoate. (R)-3-Hydroxybutanoate + NAD+ <=> Acetoacetate + NADH + H+ (R01361, EC 1.1.1.30). Catalysed by 3-hydroxybutyrate dehydrogenase: NMP99_14615.
5. From the product of step 3: Acetoacetate => Acetone. Reaction R01366.

Further reactions
- Acetoacetate <=> Acetoacetyl-CoA. Succinyl-CoA + Acetoacetate <=> Succinate + Acetoacetyl-CoA (R00410, EC 2.8.3.5). Catalysed by 3-oxoacid CoA-transferase subunit A: NMP99_14685; 3-oxoacid CoA-transferase subunit B: NMP99_14690.
- Succinate <=> Fumarate. Quinone + Succinate <=> Hydroquinone + Fumarate (R02164, EC 1.3.5.1). Catalysed by succinate dehydrogenase flavoprotein subunit: sdhA (NMP99_04240), NMP99_09285; succinate dehydrogenase iron-sulfur subunit: NMP99_04235; succinate dehydrogenase cytochrome b subunit: sdhC (NMP99_04250).
- (R)-Malate <=> Pyruvate. (R)-Malate + NAD+ <=> Pyruvate + CO2 + NADH + H+ (R00215, EC 1.1.1.83). Catalysed by tartrate dehydrogenase/decarboxylase / D-malate dehydrogenase: NMP99_04220.
- Pyruvate => (S)-2-Acetolactate. (S)-2-Acetolactate + CO2 <=> 2 Pyruvate (R00226, EC 2.2.1.6). Catalysed by acetolactate synthase I/II/III large subunit: NMP99_01465, NMP99_03585, NMP99_07300; acetolactate synthase I/III small subunit: ilvN (NMP99_07305).
- Crotonoyl-CoA <=> (S)-3-Hydroxybutanoyl-CoA. (S)-3-Hydroxybutanoyl-CoA <=> Crotonoyl-CoA + H2O (R03026, EC 4.2.1.150). Catalysed by short-chain-enoyl-CoA hydratase: NMP99_00195, NMP99_12640.
- (S)-3-Hydroxybutanoyl-CoA <=> Acetoacetyl-CoA. (S)-3-Hydroxybutanoyl-CoA + NADP+ <=> Acetoacetyl-CoA + NADPH + H+ (R01976, EC 1.1.1.157). Catalysed by 3-hydroxybutyryl-CoA dehydrogenase: NMP99_03705, NMP99_09215, NMP99_12635, NMP99_15400.
- Succinyl-CoA <=> Succinate. Succinyl-CoA + Acetate <=> Acetyl-CoA + Succinate (R10343, EC 2.8.3.18). Catalysed by succinyl-CoA:acetate CoA-transferase: NMP99_17190.
